A KEGG organism pathway
Organism: Streptomyces pluripotens (Prokaryotes > Bacteria > Actinomycetota > Streptomyces)
Derived from the reference map by orthology, which does not show that the pathway is active here.

## Reaction sequence 1
1. Pyruvate => (S)-2-Acetolactate. (S)-2-Acetolactate + CO2 <=> 2 Pyruvate (R00226, EC 2.2.1.6). Catalysed by acetolactate synthase I/II/III large subunit: LK06_023875, LK06_010650; acetolactate synthase I/III small subunit: LK06_023880.
2. (S)-2-Acetolactate <=> 3-Hydroxy-3-methyl-2-oxobutanoic acid (R05071, EC 1.1.1.86). Catalysed by ketol-acid reductoisomerase: LK06_023885.
3. 3-Hydroxy-3-methyl-2-oxobutanoic acid <=> (R)-2,3-Dihydroxy-3-methylbutanoate. (R)-2,3-Dihydroxy-3-methylbutanoate + NADP+ <=> 3-Hydroxy-3-methyl-2-oxobutanoic acid + NADPH + H+ (R04440, EC 1.1.1.86). Catalysed by ketol-acid reductoisomerase: LK06_023885.
Alternative to steps 2-3: (S)-2-Acetolactate => (R)-2,3-Dihydroxy-3-methylbutanoate. (R)-2,3-Dihydroxy-3-methylbutanoate + NADP+ <=> (S)-2-Acetolactate + NADPH + H+ (R04439, EC 1.1.1.86). Catalysed by ketol-acid reductoisomerase: LK06_023885.
4. (R)-2,3-Dihydroxy-3-methylbutanoate => 3-Methyl-2-oxobutanoic acid. (R)-2,3-Dihydroxy-3-methylbutanoate <=> 3-Methyl-2-oxobutanoic acid + H2O (R04441, EC 4.2.1.9). Catalysed by dihydroxy-acid dehydratase: LK06_013520.
5. 3-Methyl-2-oxobutanoic acid => L-Valine. L-Valine + 2-Oxoglutarate <=> 3-Methyl-2-oxobutanoic acid + L-Glutamate (R01214, EC 2.6.1.42). Catalysed by branched-chain amino acid aminotransferase: LK06_023940, LK06_004510.
6. New starting compound: 2-Oxobutanoate => (S)-2-Aceto-2-hydroxybutanoate. Pyruvate + 2-Oxobutanoate <=> (S)-2-Aceto-2-hydroxybutanoate + CO2 (R08648, EC 2.2.1.6). Catalysed by acetolactate synthase I/II/III large subunit: LK06_023875, LK06_010650; acetolactate synthase I/III small subunit: LK06_023880.
7. (S)-2-Aceto-2-hydroxybutanoate <=> (R)-3-Hydroxy-3-methyl-2-oxopentanoate (R05069, EC 1.1.1.86). Catalysed by ketol-acid reductoisomerase: LK06_023885.
8. (R)-3-Hydroxy-3-methyl-2-oxopentanoate <=> (R)-2,3-Dihydroxy-3-methylpentanoate. (R)-2,3-Dihydroxy-3-methylpentanoate + NADP+ <=> (R)-3-Hydroxy-3-methyl-2-oxopentanoate + NADPH + H+ (R05068, EC 1.1.1.86). Catalysed by ketol-acid reductoisomerase: LK06_023885.
9. (R)-2,3-Dihydroxy-3-methylpentanoate => (S)-3-Methyl-2-oxopentanoic acid. (R)-2,3-Dihydroxy-3-methylpentanoate <=> (S)-3-Methyl-2-oxopentanoic acid + H2O (R05070, EC 4.2.1.9). Catalysed by dihydroxy-acid dehydratase: LK06_013520.
10. (S)-3-Methyl-2-oxopentanoic acid => L-Isoleucine. L-Isoleucine + 2-Oxoglutarate <=> (S)-3-Methyl-2-oxopentanoic acid + L-Glutamate (R02199, EC 2.6.1.42). Catalysed by branched-chain amino acid aminotransferase: LK06_023940, LK06_004510.

## Reaction sequence 2
1. 3-Methyl-2-oxobutanoic acid + Acetyl-CoA => alpha-Isopropylmalate. alpha-Isopropylmalate + CoA <=> Acetyl-CoA + 3-Methyl-2-oxobutanoic acid + H2O (R01213, EC 2.3.3.13). Catalysed by 2-isopropylmalate synthase: LK06_009350, LK06_023975.
2. alpha-Isopropylmalate <=> (2R,3S)-3-Isopropylmalate. alpha-Isopropylmalate <=> 2-Isopropylmaleate + H2O (R03968, EC 4.2.1.33). Catalysed by 3-isopropylmalate/(R)-2-methylmalate dehydratase large subunit: LK06_024095; 3-isopropylmalate/(R)-2-methylmalate dehydratase small subunit: LK06_024100. Then: (2R,3S)-3-Isopropylmalate <=> 2-Isopropylmaleate + H2O (R04001, EC 4.2.1.33). Catalysed by 3-isopropylmalate/(R)-2-methylmalate dehydratase large subunit: LK06_024095; 3-isopropylmalate/(R)-2-methylmalate dehydratase small subunit: LK06_024100.
3. (2R,3S)-3-Isopropylmalate => 4-Methyl-2-oxopentanoate. (2R,3S)-3-Isopropylmalate + NAD+ <=> (2S)-2-Isopropyl-3-oxosuccinate + NADH + H+ (R04426, EC 1.1.1.85). Catalysed by 3-isopropylmalate dehydrogenase: LK06_023935. Then: 4-Methyl-2-oxopentanoate + CO2 <=> (2S)-2-Isopropyl-3-oxosuccinate (R01652). Non-enzymatic.

## Reaction sequence 3 (genes listed for only part of it)
1. Pyruvate => (R)-2-Methylmalate. Reaction R07399. No gene is listed for this step.
2. (R)-2-Methylmalate => 2-Methylmaleate. (R)-2-Methylmalate <=> 2-Methylmaleate + H2O (R03896, EC 4.2.1.35). Catalysed by 3-isopropylmalate/(R)-2-methylmalate dehydratase large subunit: LK06_024095; 3-isopropylmalate/(R)-2-methylmalate dehydratase small subunit: LK06_024100.
3. 2-Methylmaleate => D-erythro-3-Methylmalate. 2-Methylmaleate + H2O <=> D-erythro-3-Methylmalate (R03898, EC 4.2.1.35). Catalysed by 3-isopropylmalate/(R)-2-methylmalate dehydratase large subunit: LK06_024095; 3-isopropylmalate/(R)-2-methylmalate dehydratase small subunit: LK06_024100.
4. D-erythro-3-Methylmalate => 2-Oxobutanoate. 2-Oxobutanoate + CO2 + NADH + H+ <=> D-erythro-3-Methylmalate + NAD+ (R00994, EC 1.1.1.85). Catalysed by 3-isopropylmalate dehydrogenase: LK06_023935.

## Further reactions
L-Threonine => 2-Oxobutanoate. L-Threonine <=> 2-Oxobutanoate + Ammonia (R00996, EC 4.3.1.19). Catalysed by threonine dehydratase: LK06_000365, LK06_020905.
3-Methyl-2-oxobutanoic acid <=> L-Valine. L-Valine + Pyruvate <=> 3-Methyl-2-oxobutanoic acid + L-Alanine (R01215, EC 2.6.1.66). Catalysed by alanine-synthesizing transaminase: LK06_027310, LK06_021105.
L-Leucine <=> 4-Methyl-2-oxopentanoate. L-Leucine + 2-Oxoglutarate <=> 4-Methyl-2-oxopentanoate + L-Glutamate (R01090, EC 2.6.1.42). Catalysed by branched-chain amino acid aminotransferase: LK06_023940, LK06_004510.

The pathway described above: Valine, leucine and isoleucine biosynthesis - Streptomyces pluripotens
KEGG pathway splu00290
Class: Metabolism > Amino acid metabolism

## Modules complete in this genome
Valine/isoleucine biosynthesis, pyruvate => valine / 2-oxobutanoate => isoleucine (M00019)
Isoleucine biosynthesis, threonine => 2-oxobutanoate => isoleucine (M00570)
Leucine biosynthesis, 2-oxoisovalerate => 2-oxoisocaproate (M00432)
